Organism: Modestobacter versicolor. Proteins placed by automatic annotation (unreviewed entries).

Sub-pathway: D-xylulose 5-phosphate from L-arabinose (bacterial route)
Step 1 of 3: L-arabinose isomerase (EC 5.3.1.4). Genes: araA (DMO24_09605, A0A323VBZ3)
  beta-L-arabinopyranose = L-ribulose [RHEA:14821]

Pathway: L-arabinose degradation via L-ribulose (carbohydrate degradation) in Modestobacter versicolor.
